AGORA2 Anaerostipes hadrus ERR2221199: Glycine, serine, alanine, and threonine metabolism
Organism: Anaerostipes hadrus ERR2221199
11 reactions and 14 genes.

reaction | equation | compartment | EC | gene rule | PMID
aspartate kinase, irreversible | L-aspartate + ATP → 4-Phospho-L-aspartate + ADP | cytosol | - | ERR2221199.contigs.RAST.CDS.1368 or ERR2221199.contigs.RAST.CDS.3066 | -
aspartate-semialdehyde dehydrogenase | L-Aspartate 4-semialdehyde + NADP+ + phosphate ⇌ 4-Phospho-L-aspartate + H+ + NADPH | cytosol | 1.2.1.11 | ERR2221199.contigs.RAST.CDS.1763 | -
glycine hydroxymethyltransferase | L-serine + 5,6,7,8-Tetrahydrofolate → Glycine + H2O + 5,10-Methylenetetrahydrofolate | cytosol | - | ERR2221199.contigs.RAST.CDS.3065 | -
Threonine Aldolase | L-threonine ⇌ Acetaldehyde + Glycine | cytosol | 4.1.2.5 | ERR2221199.contigs.RAST.CDS.975 | -
homoserine dehydrogenase (NADH) | L-homoserine + NAD+ ⇌ L-Aspartate 4-semialdehyde + H+ + NADH | cytosol | 1.1.1.3 | ERR2221199.contigs.RAST.CDS.874 | -
homoserine dehydrogenase (NADPH) | L-homoserine + NADP+ ⇌ L-Aspartate 4-semialdehyde + H+ + NADPH | cytosol | 1.1.1.3 | ERR2221199.contigs.RAST.CDS.874 | -
3-Phospho-D-glycerateNAD+ 2-oxidoreductase | 3-Phospho-D-glycerate + NAD+ ⇌ 3-phosphonatooxypyruvate(3-) + H+ + NADH | cytosol | 1.1.1.95 | ERR2221199.contigs.RAST.CDS.1356 or ERR2221199.contigs.RAST.CDS.2612 or ERR2221199.contigs.RAST.CDS.1157 or ERR2221199.contigs.RAST.CDS.1762 | -
Phosphoserine Transaminase | 3-phosphonatooxypyruvate(3-) + L-glutamate → 2-Oxoglutarate + O-Phospho-L-serine | cytosol | 2.6.1.52 | ERR2221199.contigs.RAST.CDS.1761 | -
serine-pyruvate aminotransferase | Pyruvate + L-serine ⇌ L-alanine + 3-hydroxypyruvate | cytosol | 2.6.1.51 | unknown gene and ERR2221199.contigs.RAST.CDS.301 | -
Threonine Synthase | H2O + O-phosphonato-L-homoserine(2-) → phosphate + L-threonine | cytosol | 4.2.3.1 | ERR2221199.contigs.RAST.CDS.926 | -
L-Threonine Deaminase | L-threonine → 2-Oxobutanoate + Ammonium | cytosol | 4.3.1.19 | ERR2221199.contigs.RAST.CDS.2343 | -

Genes: ERR2221199.contigs.RAST.CDS.1763, ERR2221199.contigs.RAST.CDS.1368, ERR2221199.contigs.RAST.CDS.3066, ERR2221199.contigs.RAST.CDS.3065, ERR2221199.contigs.RAST.CDS.874, ERR2221199.contigs.RAST.CDS.1356, ERR2221199.contigs.RAST.CDS.2612, ERR2221199.contigs.RAST.CDS.1157, ERR2221199.contigs.RAST.CDS.1762, ERR2221199.contigs.RAST.CDS.1761, ERR2221199.contigs.RAST.CDS.301, ERR2221199.contigs.RAST.CDS.975, ERR2221199.contigs.RAST.CDS.2343, ERR2221199.contigs.RAST.CDS.926